Butanoate metabolism - Candidatus Andeanibacterium colombiense
KEGG pathway acob00650
Organism: Candidatus Andeanibacterium colombiense (Prokaryotes > Bacteria > Alphaproteobacteria > Andeanibacterium)
The steps and any description are KEGG's general ones. This genome's genes are matched to them by orthology.
Class: Metabolism > Carbohydrate metabolism

## Reactions
* Acetyl-CoA <=> Acetoacetyl-CoA. 2 Acetyl-CoA <=> CoA + Acetoacetyl-CoA (R00238, EC 2.3.1.9). Catalysed by acetyl-CoA C-acetyltransferase: P0Y56_01130.
* Acetoacetate <=> (R)-3-Hydroxybutanoate. (R)-3-Hydroxybutanoate + NAD+ <=> Acetoacetate + NADH + H+ (R01361, EC 1.1.1.30). Catalysed by 3-hydroxybutyrate dehydrogenase: P0Y56_02650.
* Succinate semialdehyde => Succinate. Succinate semialdehyde + NAD+ + H2O <=> Succinate + NADH + H+ (R00713, EC 1.2.1.16). Catalysed by succinate-semialdehyde dehydrogenase / glutarate-semialdehyde dehydrogenase: P0Y56_05675, P0Y56_08285, P0Y56_14830.
* Succinate semialdehyde => Succinate. Succinate semialdehyde + NADP+ + H2O <=> Succinate + NADPH + H+ (R00714, EC 1.2.1.16, 1.2.1.79). Catalysed by succinate-semialdehyde dehydrogenase / glutarate-semialdehyde dehydrogenase: P0Y56_05675, P0Y56_08285, P0Y56_14830.
* Succinate <=> Fumarate. Quinone + Succinate <=> Hydroquinone + Fumarate (R02164, EC 1.3.5.1). Catalysed by succinate dehydrogenase flavoprotein subunit: sdhA (P0Y56_02705); succinate dehydrogenase iron-sulfur subunit: P0Y56_01050; succinate dehydrogenase cytochrome b subunit: sdhC (P0Y56_02715); succinate dehydrogenase membrane anchor subunit: sdhD (P0Y56_02710).
* Pyruvate => (S)-2-Acetolactate. (S)-2-Acetolactate + CO2 <=> 2 Pyruvate (R00226, EC 2.2.1.6). Catalysed by acetolactate synthase I/II/III large subunit: P0Y56_00305, ilvB (P0Y56_02275); acetolactate synthase I/III small subunit: ilvN (P0Y56_02280).
* Pyruvate => Acetyl-CoA. 2 Reduced ferredoxin + Acetyl-CoA + CO2 + 2 H+ <=> 2 Oxidized ferredoxin + Pyruvate + CoA (R01196, EC 1.2.7.11). Catalysed by 2-oxoglutarate/2-oxoacid ferredoxin oxidoreductase subunit alpha: P0Y56_02610; 2-oxoglutarate/2-oxoacid ferredoxin oxidoreductase subunit beta: P0Y56_02600.
* Crotonoyl-CoA <=> (S)-3-Hydroxybutanoyl-CoA. (S)-3-Hydroxybutanoyl-CoA <=> Crotonoyl-CoA + H2O (R03026, EC 4.2.1.17). Catalysed by enoyl-CoA hydratase: P0Y56_06805.
* (S)-3-Hydroxybutanoyl-CoA <=> Acetoacetyl-CoA. (S)-3-Hydroxybutanoyl-CoA + NADP+ <=> Acetoacetyl-CoA + NADPH + H+ (R01976, EC 1.1.1.157). Catalysed by 3-hydroxybutyryl-CoA dehydrogenase: P0Y56_11590.
* (R)-3-Hydroxybutanoyl-CoA <=> Acetoacetyl-CoA. (R)-3-Hydroxybutanoyl-CoA + NADP+ <=> Acetoacetyl-CoA + NADPH + H+ (R01977, EC 1.1.1.36). Catalysed by acetoacetyl-CoA reductase: phbB (P0Y56_09850).
* (R)-3-Hydroxybutanoyl-CoA <=> Poly-beta-hydroxybutyrate. n (R)-3-Hydroxybutanoyl-CoA <=> Poly-beta-hydroxybutyrate + n CoA (R04254, EC 2.3.1.304). Catalysed by poly[(R)-3-hydroxyalkanoate] polymerase subunit PhaC: phaC (P0Y56_07880).
* Poly-beta-hydroxybutyrate <=> (R)-3-((R)-3-Hydroxybutanoyloxy)butanoate. Poly-beta-hydroxybutyrate + H2O <=> Poly[(R)-3-hydroxybutanoate]x + (R)-3-((R)-3-Hydroxybutanoyloxy)butanoate (R05118, EC 3.1.1.75). Catalysed by poly(3-hydroxybutyrate) depolymerase: phaZ (P0Y56_09725).
* Maleic acid <=> Fumarate (R01087, EC 5.2.1.1). Catalysed by maleate isomerase: P0Y56_06275.

## Other genes on the map
* P0Y56_11710: CoA transferase subunit
* P0Y56_11700: 3-oxoacid CoA-transferase subunit
